# Candidatus Methylopumilus universalis MMS-RIV-17

Carbohydrate-active enzymes of this genome, by CAZy family (locus or protein name [GenBank protein]).
Taxonomy ID: 2588536
Lineage: cellular organisms; Bacteria; Pseudomonadati; Pseudomonadota; Betaproteobacteria; Nitrosomonadales; Methylophilaceae; Candidatus Methylopumilus
Glycoside Hydrolases (GH) in 4 proteins; GlycosylTransferases (GT) in 26 proteins; Carbohydrate Esterases (CE) in 1 proteins; Carbohydrate-Binding Modules (CBM) in 1 proteins

GH3
  FIT83_02135 (NagZ) [QDC80008.1]
GH102
  FIT83_06250 [QDC80751.1]
GHnc
  FIT83_03560 (MltG) [QDC80270.1]
  FIT83_06125 [QDC80727.1]
GT2
  FIT83_04050 [QDC80354.1]
  FIT83_03315 (fragment) [QDC80874.1]
  FIT83_03325 [QDC80226.1]
  FIT83_04100 [QDC80363.1]
  FIT83_03310 [QDC80224.1]
  FIT83_06575 [QDC80814.1]
  FIT83_05180 [QDC80553.1]
  FIT83_04200 [QDC80380.1]
  FIT83_04140 (fragment) [QDC80370.1]
GT4
  FIT83_04615 [QDC80452.1]
  FIT83_04585 [QDC80446.1]
GT9
  FIT83_00680 [QDC79738.1]
  FIT83_04790 (WaaC) [QDC80485.1]
  FIT83_04770 (WaaF) [QDC80481.1]
  FIT83_03320 [QDC80225.1]
GT19
  FIT83_03485 (LpxB) [QDC80255.1]
GT28
  FIT83_05440 (MurG) [QDC80602.1]
GT30
  FIT83_06300 [QDC80761.1]
GT41
  FIT83_03660 [QDC80287.1]
GT51
  FIT83_06005 [QDC80703.1]
  FIT83_05945 (MtgA) [QDC80903.1]
GT104
  FIT83_02990 [QDC80163.1]
GT119
  FIT83_06120 (RodA) [QDC80726.1]
  FIT83_05445 (FtsW) [QDC80603.1]
GT121
  FIT83_03305 [QDC80223.1]
GTnc
  FIT83_03300 [QDC80222.1]
CE11
  FIT83_05405 [QDC80595.1]
CBM50
  FIT83_02165 [QDC80012.1]